A KEGG organism pathway
Organism: Lathyrus oleraceus (garden pea) (Eukaryotes > Plants > Eudicots > Pea family)
Derived from the reference map by orthology, which does not show that the pathway is active here.

[Reactions]
* Lactosylceramide => Globotriaosylceramide. UDP-D-galactose + Lactosylceramide <=> UDP + Globotriaosylceramide (R05960, EC 2.4.1.228). Catalysed by lactosylceramide 4-alpha-galactosyltransferase: 127082336, 127127484.
* Globotriaosylceramide => Lactosylceramide. H2O + Globotriaosylceramide <=> D-Galactose + Lactosylceramide (R05961, EC 3.2.1.22). Catalysed by alpha-galactosidase: 127127280, 127080669, 127132062.
* Globoside => Globotriaosylceramide. H2O + Globoside <=> N-Acetyl-D-galactosamine + Globotriaosylceramide (R05963, EC 3.2.1.52). Catalysed by hexosaminidase: 127098104, 127098105, 127128306, 127135015.
* Globoside => IV4-alpha-Gal-Gb4Cer. UDP-D-galactose + Globoside <=> UDP + IV4-alpha-Gal-Gb4Cer (R11376, EC 2.4.1.228). Catalysed by lactosylceramide 4-alpha-galactosyltransferase: 127082336, 127127484.
* NORint => NOR2 antigen. UDP-D-galactose + NORint <=> UDP + NOR2 antigen (R11377, EC 2.4.1.228). Catalysed by lactosylceramide 4-alpha-galactosyltransferase: 127082336, 127127484.

The pathway described above: Glycosphingolipid biosynthesis - globo and isoglobo series - Lathyrus oleraceus (garden pea)
KEGG pathway psat00603
Class: Metabolism > Glycan biosynthesis and metabolism
